beta-Alanine metabolism - Pseudomonas izuensis
KEGG pathway piz00410
Organism: Pseudomonas izuensis (Prokaryotes > Bacteria > other Gammaproteobacteria > Pseudomonas)
Derived from the reference map by orthology, which does not show that the pathway is active here.
Class: Metabolism > Metabolism of other amino acids

Pyrimidine degradation, uracil => beta-alanine, thymine => 3-aminoisobutanoate (module M00046, complete in this genome):
Step 1: Uracil <=> 5,6-Dihydrouracil. 5,6-Dihydrouracil + NAD+ <=> Uracil + NADH + H+ (R00977, EC 1.3.1.1). Catalysed by dihydropyrimidine dehydrogenase (NAD+) subunit PreT: LAB08_R32310; dihydropyrimidine dehydrogenase (NAD+) subunit PreA: preA (LAB08_R32320).
Step 2: 5,6-Dihydrouracil <=> 3-Ureidopropionate. 5,6-Dihydrouracil + H2O <=> 3-Ureidopropionate (R02269, EC 3.5.2.2). Catalysed by dihydropyrimidinase: hydA (LAB08_R32300).
Step 3: 3-Ureidopropionate <=> beta-Alanine. 3-Ureidopropionate + H2O <=> beta-Alanine + CO2 + Ammonia (R00905, EC 3.5.1.6). Catalysed by beta-ureidopropionase / N-carbamoyl-L-amino-acid hydrolase: LAB08_R32280, LAB08_R42420.
Step 4: New starting compound: Thymine => (R)-5,6-Dihydrothymine. (R)-5,6-Dihydrothymine + NAD+ <=> Thymine + NADH + H+ (R11026, EC 1.3.1.1). Catalysed by dihydropyrimidine dehydrogenase (NAD+) subunit PreT: LAB08_R32310; dihydropyrimidine dehydrogenase (NAD+) subunit PreA: preA.
Step 5: (R)-5,6-Dihydrothymine => (R)-3-Ureidoisobutyrate. (R)-5,6-Dihydrothymine + H2O <=> (R)-3-Ureidoisobutyrate (R03055, EC 3.5.2.2). Catalysed by dihydropyrimidinase: hydA.
Step 6: (R)-3-Ureidoisobutyrate => (R)-3-Amino-2-methylpropanoate. (R)-3-Ureidoisobutyrate + H2O <=> (R)-3-Amino-2-methylpropanoate + CO2 + Ammonia (R04666, EC 3.5.1.6). Catalysed by beta-ureidopropionase / N-carbamoyl-L-amino-acid hydrolase: LAB08_R32280, LAB08_R42420.

Further reactions:
Propanoyl-CoA <=> Propenoyl-CoA. Electron-transferring flavoprotein + Propanoyl-CoA <=> Reduced electron-transferring flavoprotein + Propenoyl-CoA (R04432, EC 1.3.8.1). Catalysed by butyryl-CoA dehydrogenase: LAB08_R27340.
Propenoyl-CoA <=> 3-Hydroxypropionyl-CoA. 3-Hydroxypropionyl-CoA <=> Propenoyl-CoA + H2O (R03045, EC 4.2.1.17). Catalysed by enoyl-CoA hydratase: LAB08_R27350, LAB08_R41720; 3-hydroxyacyl-CoA dehydrogenase / enoyl-CoA hydratase / 3-hydroxybutyryl-CoA epimerase: LAB08_R43840; 3-hydroxyacyl-CoA dehydrogenase / enoyl-CoA hydratase / 3-hydroxybutyryl-CoA epimerase / enoyl-CoA isomerase: fadB (LAB08_R16830).
3-Oxopropanoate => Acetyl-CoA. 3-Oxopropanoate + CoA + NAD+ <=> Acetyl-CoA + CO2 + NADH + H+ (R00705, EC 1.2.1.18, 1.2.1.27). Catalysed by malonate-semialdehyde dehydrogenase (acetylating) / methylmalonate-semialdehyde dehydrogenase: LAB08_R06400, LAB08_R06510, LAB08_R22070, LAB08_R33700, LAB08_R34110.
3-Oxopropanoate => Acetyl-CoA. 3-Oxopropanoate + CoA + NADP+ <=> Acetyl-CoA + CO2 + NADPH + H+ (R00706, EC 1.2.1.18). Catalysed by malonate-semialdehyde dehydrogenase (acetylating) / methylmalonate-semialdehyde dehydrogenase: LAB08_R06400, LAB08_R06510, LAB08_R22070, LAB08_R33700, LAB08_R34110.
3-Oxopropanoate <=> beta-Alanine. L-Alanine + 3-Oxopropanoate <=> Pyruvate + beta-Alanine (R00907, EC 2.6.1.18). Catalysed by beta-alanine--pyruvate transaminase: LAB08_R06390.
beta-Alanine <=> 3-Oxopropanoate. beta-Alanine + 2-Oxoglutarate <=> 3-Oxopropanoate + L-Glutamate (R00908, EC 2.6.1.19). Catalysed by 4-aminobutyrate aminotransferase / (S)-3-amino-2-methylpropionate transaminase / 5-aminovalerate transaminase: LAB08_R10100.
beta-Alanine => Pantothenate. ATP + (R)-Pantoate + beta-Alanine <=> AMP + Diphosphate + Pantothenate (R02473, EC 6.3.2.1). Catalysed by pantoate--beta-alanine ligase: LAB08_R25390, LAB08_R52110.
L-Aspartate => beta-Alanine. L-Aspartate <=> beta-Alanine + CO2 (R00489, EC 4.1.1.11). Catalysed by aspartate 1-decarboxylase: LAB08_R52120.
3-Aminopropanal => beta-Alanine. 3-Aminopropanal + NAD+ + H2O <=> beta-Alanine + NADH + H+ (R00904, EC 1.2.1.3). Catalysed by aldehyde dehydrogenase (NAD+): LAB08_R20710, LAB08_R23590, LAB08_R25290, LAB08_R27920, LAB08_R28060, LAB08_R36320.
4-Aminobutyraldehyde => 4-Aminobutanoate. 4-Aminobutyraldehyde + NAD+ + H2O <=> 4-Aminobutanoate + NADH + H+ (R02549, EC 1.2.1.19, 1.2.1.3). Catalysed by aldehyde dehydrogenase (NAD+): LAB08_R20710, LAB08_R23590, LAB08_R25290, LAB08_R27920, LAB08_R28060, LAB08_R36320; aminobutyraldehyde dehydrogenase: LAB08_R10290, LAB08_R10340.
1,3-Diaminopropane => 3-Aminopropanal. 1,3-Diaminopropane + Oxygen + H2O <=> 3-Aminopropanal + Ammonia + Hydrogen peroxide (R03139, EC 1.4.3.21). Catalysed by primary-amine oxidase: tynA (LAB08_R41640).

Compounds on the reference map, across all species:
Acetyl-CoA; L-Aspartate; Malonyl-CoA; beta-Alanine; Propanoyl-CoA; Uracil; L-Histidine; 3-Oxopropanoate; Spermidine; 4-Aminobutanoate; Malonate; Carnosine; 5,6-Dihydrouracil; 4-Aminobutyraldehyde; Spermine; Propynoate; Pantothenate; Propenoyl-CoA; 1,3-Diaminopropane; 3-Hydroxypropanoate; N-Acetyl-beta-alanine; beta-Alanyl-N(pi)-methyl-L-histidine; beta-Alanyl-CoA; 3-Ureidopropionate; D-4'-Phosphopantothenate; Quinolinate; beta-Alanyl-L-arginine; beta-Alanyl-L-lysine; 3-Aminopropanal; 3-Hydroxypropionyl-CoA; beta-Nitropropanoate; 3-Aminopropiononitrile

Modules complete in this genome:
Pyrimidine degradation, uracil => beta-alanine, thymine => 3-aminoisobutanoate (M00046)

Related pathways:
Fatty acid biosynthesis; Pyrimidine metabolism; Alanine, aspartate and glutamate metabolism; Arginine and proline metabolism; Cyanoamino acid metabolism; Propanoate metabolism; Pantothenate and CoA biosynthesis
